L-cysteine biosynthesis in Streptomyces roseochromogenus subsp. oscitans DS 12.976

Class: Amino-acid biosynthesis. Proteins placed by automatic annotation (unreviewed entries).

Sub-pathway: L-cysteine from L-homocysteine and L-serine
Step 1 of 2: cystathionine beta-synthase (EC 4.2.1.22). Genes: M878_27145 (V6K381)
  L-homocysteine + L-serine = L,L-cystathionine + H2O [RHEA:10112]
